A KEGG organism pathway
Organism: Carnobacterium inhibens (Prokaryotes > Bacteria > Bacilli > Carnobacterium)
Genes are placed on KEGG's reference pathway by orthology. The organism may not use every step.

Reaction sequence 1:
Step 1: Dimethylallyl diphosphate + Isopentenyl diphosphate => Geranyl diphosphate. Dimethylallyl diphosphate + Isopentenyl diphosphate <=> Diphosphate + Geranyl diphosphate (R01658, EC 2.5.1.1). Catalysed by geranylgeranyl diphosphate synthase, type II: Q783_02895.
Step 2: Geranyl diphosphate + Isopentenyl diphosphate => trans,trans-Farnesyl diphosphate. Geranyl diphosphate + Isopentenyl diphosphate <=> Diphosphate + trans,trans-Farnesyl diphosphate (R02003, EC 2.5.1.10). Catalysed by geranylgeranyl diphosphate synthase, type II: Q783_02895.
Step 3: trans,trans-Farnesyl diphosphate + Isopentenyl diphosphate => Geranylgeranyl diphosphate. trans,trans-Farnesyl diphosphate + Isopentenyl diphosphate <=> Diphosphate + Geranylgeranyl diphosphate (R02061, EC 2.5.1.29). Catalysed by geranylgeranyl diphosphate synthase, type II: Q783_02895.

Reaction sequence 2 (genes listed for only part of it):
Step 1: Acetyl-CoA <=> Acetoacetyl-CoA. 2 Acetyl-CoA <=> CoA + Acetoacetyl-CoA (R00238, EC 2.3.1.9). Catalysed by acetyl-CoA C-acetyltransferase: Q783_06215.
Step 2: Acetoacetyl-CoA + Acetyl-CoA => (S)-3-Hydroxy-3-methylglutaryl-CoA. (S)-3-Hydroxy-3-methylglutaryl-CoA + CoA <=> Acetyl-CoA + H2O + Acetoacetyl-CoA (R01978, EC 2.3.3.10). Catalysed by hydroxymethylglutaryl-CoA synthase: Q783_08890.
Step 3: (S)-3-Hydroxy-3-methylglutaryl-CoA => (R)-Mevalonate. Reaction R02082. No gene is listed for this step.
Step 4: (R)-Mevalonate => (R)-5-Phosphomevalonate. ATP + (R)-Mevalonate <=> ADP + (R)-5-Phosphomevalonate (R02245, EC 2.7.1.36). Catalysed by mevalonate kinase: Q783_08425.
Step 5: (R)-5-Phosphomevalonate => (R)-5-Diphosphomevalonate. ATP + (R)-5-Phosphomevalonate <=> ADP + (R)-5-Diphosphomevalonate (R03245, EC 2.7.4.2). Catalysed by phosphomevalonate kinase: Q783_08435.
Step 6: (R)-5-Diphosphomevalonate => Isopentenyl diphosphate. ATP + (R)-5-Diphosphomevalonate <=> ADP + Orthophosphate + Isopentenyl diphosphate + CO2 (R01121, EC 4.1.1.33). Catalysed by diphosphomevalonate decarboxylase: Q783_08430.
Step 7: Isopentenyl diphosphate <=> Dimethylallyl diphosphate (R01123, EC 5.3.3.2). Catalysed by isopentenyl-diphosphate Delta-isomerase: Q783_08440.

Reaction sequence 3 (genes listed for only part of it):
Step 1: D-Glyceraldehyde 3-phosphate + Pyruvate <=> 1-Deoxy-D-xylulose 5-phosphate. Reaction R05636. No gene is listed for this step.
Step 2: 1-Deoxy-D-xylulose 5-phosphate => 2-C-Methyl-D-erythritol 4-phosphate. Reaction R05688. No gene is listed for this step.
Step 3: 2-C-Methyl-D-erythritol 4-phosphate => 4-(Cytidine 5'-diphospho)-2-C-methyl-D-erythritol. 2-C-Methyl-D-erythritol 4-phosphate + CTP <=> 4-(Cytidine 5'-diphospho)-2-C-methyl-D-erythritol + Diphosphate (R05633, EC 2.7.7.60). Catalysed by 2-C-methyl-D-erythritol 4-phosphate cytidylyltransferase: Q783_11200.
Step 4: 4-(Cytidine 5'-diphospho)-2-C-methyl-D-erythritol => 2-Phospho-4-(cytidine 5'-diphospho)-2-C-methyl-D-erythritol. 4-(Cytidine 5'-diphospho)-2-C-methyl-D-erythritol + ATP <=> 2-Phospho-4-(cytidine 5'-diphospho)-2-C-methyl-D-erythritol + ADP (R05634, EC 2.7.1.148). Catalysed by 4-diphosphocytidyl-2-C-methyl-D-erythritol kinase: ipk (Q783_00515).
Step 5: 2-Phospho-4-(cytidine 5'-diphospho)-2-C-methyl-D-erythritol => 2-C-Methyl-D-erythritol 2,4-cyclodiphosphate. 2-Phospho-4-(cytidine 5'-diphospho)-2-C-methyl-D-erythritol <=> 2-C-Methyl-D-erythritol 2,4-cyclodiphosphate + CMP (R05637, EC 4.6.1.12). Catalysed by 2-C-methyl-D-erythritol 2,4-cyclodiphosphate synthase: ispF (Q783_11195).
Step 6: 2-C-Methyl-D-erythritol 2,4-cyclodiphosphate => 1-Hydroxy-2-methyl-2-butenyl 4-diphosphate. Reaction R08689 or R10859. No gene is listed for this step.
Step 7: 1-Hydroxy-2-methyl-2-butenyl 4-diphosphate => Isopentenyl diphosphate. Reaction R05884. No gene is listed for this step.
Step 8: Isopentenyl diphosphate <=> Dimethylallyl diphosphate. Reaction R01123 (Q783_08440), as in step 7 of reaction sequence 2.

Further reactions:
- (S)-3-Hydroxy-3-methylglutaryl-CoA <=> (R)-Mevalonate. (R)-Mevalonate + CoA + 2 NAD+ <=> (S)-3-Hydroxy-3-methylglutaryl-CoA + 2 NADH + 2 H+ (R02081, EC 1.1.1.88). Catalysed by hydroxymethylglutaryl-CoA reductase: Q783_08885.
- trans,trans-Farnesyl diphosphate => di-trans,poly-cis-Undecaprenyl diphosphate. trans,trans-Farnesyl diphosphate + 8 Isopentenyl diphosphate <=> di-trans,poly-cis-Undecaprenyl diphosphate + 8 Diphosphate (R06447, EC 2.5.1.31). Catalysed by undecaprenyl diphosphate synthase: Q783_04910, Q783_08940.

Name of this pathway: Terpenoid backbone biosynthesis - Carnobacterium inhibens
KEGG pathway caw00900
Class: Metabolism > Metabolism of terpenoids and polyketides

Modules complete in this genome:
- C10-C20 isoprenoid biosynthesis, bacteria (M00364)
